Viral protein interaction with cytokine and cytokine receptor - Mustela lutreola (European mink)
KEGG pathway mlk04061
Organism: Mustela lutreola (European mink) (Eukaryotes > Animals > Mammals > Carnivora)
The steps and any description are KEGG's general ones. This genome's genes are matched to them by orthology.
Class: Environmental Information Processing > Signaling molecules and interaction

Viruses have evolved diverse mechanisms to evade detection and destruction by the immune system, including copying and repurposing host cytokine and cytokine receptor genes. Viral cytokines and cytokine receptors, together with a group of structurally unique, soluble, cytokine-binding or cytokine receptor-binding proteins, represent the three major molecular strategies for subversion and modulation of the host cytokine networks mainly in large DNA viruses. Viral cytokines and cytokine receptor homologs, including other binding proteins, may activate or inhibit cytokine signaling and possibly affect different aspects of immunity.

## Interactions and regulation (reference wiring, genes placed by orthology)
CCL5 group (CCL5, CCL16, 131815558 [CCL3], 131816137 [CCL3], 131816711 [CCL3], 131815965 [CCL8], 131815555 [CCL14], 131815556 [CCL15_23], 131815980 [CCL13], 131816156 [CCL7]) activates 131823847 [CCR1].
CCL24 group (CCL5, CCL24, CCL26, CCL27, CCL28, 131815556 [CCL15_23], 131815980 [CCL13], 131816156 [CCL7], 131812357 [CCL27]) activates 131823848 [CCR3].
CCL20 activates CCR6.
CCL1 activates CCR8.
CXCL6 group (CXCL6, CXCL8, 131823163 [CXCL1_2_3], 131823170 [CXCL1_2_3], 131823183 [CXCL1_2_3]) activates 131827466 [CXCR1].
CXCL12 activates CXCR4/ACKR3.
IL10 activates IL10RA.
TNF activates TNFRSF1A and TNFRSF1B.
LTA activates TNFRSF1A, LTBR, TNFRSF1B and TNFRSF14.
TNFSF14 activates LTBR and TNFRSF14.
CCL17/CCL22/CCL5 activates CCR4.
CXCL8 group (CXCL6, CXCL8, 131823163 [CXCL1_2_3], 131823170 [CXCL1_2_3], 131823183 [CXCL1_2_3], 131823197 [PPBP]) activates 131827467 [CXCR2].
IL6 activates IL6R.
CCL27 group (CCL27, 131815965 [CCL8], 131815980 [CCL13], 131816156 [CCL7], 131816155 [CCL2], 131812357 [CCL27]) activates CCR2.
CCL25 activates CCR9/ACKR4.
IL2 activates the complex of IL2RG + IL2RB + IL2RA and the complex of IL2RG + IL2RB.
TNFSF10 activates 131817431 [TNFRSF10A_B].
CCL4 group (CCL4, CCL5, 131815558 [CCL3], 131816137 [CCL3], 131816711 [CCL3], 131815965 [CCL8]) activates 131823851 [CCR5].
CCL27/CCL28/131812357 [CCL27] activates CCR10.
CXCL9 group (CXCL9, CXCL10, CXCL11, CXCL13, 131818968 [PF4]) activates CXCR3.
CXCL13 activates CXCR5.
XCL1 activates XCR1.
IL18/131813672 [IL18] activates the complex of IL18RAP + IL18R1.
CCL19/CCL21 activates ACKR4/CCR7.
CX3CL1 activates CX3CR1.
IL19/IL20/IL24 activates the complex of IL20RB + IL20RA.
IL34 activates CSF1R.
CSF1 activates CSF1R.
IL20/IL24 activates the complex of IL20RB + IL22RA1.

## Genes
TNF (131834372): tumor necrosis factor isoform X1 [K03156]
TNFRSF1A (131838434): tumor necrosis factor receptor superfamily member 1A [K03158]
LTBR (131838435): lymphotoxin beta receptor TNFR superfamily member 3 [K03159]
131827466: C-X-C chemokine receptor type 2-like [K04175]
131823847: C-C chemokine receptor type 1-like [K04176]
CCR2 (131823850): C-C chemokine receptor type 2 [K04177]
131823848: C-C chemokine receptor type 3 [K04178]
CCR4 (131824399): C-C chemokine receptor type 4 [K04179]
131823851: C-C chemokine receptor type 5 [K04180]
CCR6 (131833362): C-C chemokine receptor type 6 [K04181]
CCR7 (131816262): C-C chemokine receptor type 7 [K04182]
CCR8 (131824348): C-C chemokine receptor type 8 [K04183]
CCR9 (131823842): C-C chemokine receptor type 9 [K04184]
CCR10 (131816630): C-C chemokine receptor type 10 isoform X1 [K04185]
ACKR4 (131824549): atypical chemokine receptor 4 [K04186]
CXCR3 (131821819): C-X-C chemokine receptor type 3 isoform X1 [K04188]
CXCR4 (131826966): C-X-C chemokine receptor type 4 [K04189]
CXCR5 (131836834): C-X-C chemokine receptor type 5 [K04190]
CX3CR1 (131824350): CX3C chemokine receptor 1 [K04192]
XCR1 (131823846): chemokine XC receptor 1 [K04193]
ACKR3 (131827297): atypical chemokine receptor 3 [K04304]
TNFSF10 (131824863): tumor necrosis factor ligand superfamily member 10 [K04721]
131817431: tumor necrosis factor receptor superfamily member 10A/B [K04722]
131827467: C-X-C chemokine receptor type 2 [K05050]
IL6R (131814287): interleukin-6 receptor subunit alpha isoform X1 [K05055]
IL6ST (131832243): interleukin-6 receptor subunit beta isoform X1 [K05060]
IL2RA (131838068): interleukin-2 receptor subunit alpha isoform X1 [K05068]
IL2RB (131839436): interleukin-2 receptor subunit beta isoform X1 [K05069]
IL2RG (131821377): cytokine receptor common subunit gamma [K05070]
CSF1R (131831759): macrophage colony-stimulating factor 1 receptor [K05090; EC 2.7.10.1]
IL10RA (131836510): interleukin-10 receptor subunit alpha isoform X1 [K05134]
IL20RA (131833757): interleukin 20 receptor alpha [K05136]
IL20RB (131824575): interleukin 20 receptor beta [K05137]
IL22RA1 (131809622): interleukin 22 receptor alpha 1 [K05138]
TNFRSF1B (131809080): tumor necrosis factor receptor superfamily member 1B isoform X1 [K05141]
TNFRSF14 (131809335): tumor necrosis factor receptor superfamily member 14 [K05152]
IL18R1 (131808466): interleukin-18 receptor 1 [K05173]
IL18RAP (131808464): interleukin 18 receptor accessory protein [K05174]
IL6 (131829493): interleukin-6 [K05405]
131818968: platelet factor 4-like [K05407]
131815558: regakine-1-like [K05408]
131816137: C-C motif chemokine 3-like [K05408]
131816711: C-C motif chemokine 3 [K05408]
CXCL9 (131822815): C-X-C motif chemokine 9 [K05416]
IL2 (131828386): interleukin-2 [K05429]
IL10 (131815004): interleukin-10 [K05443]
IL19 (131815255): interleukin-19 [K05444]
CSF1 (131809395): macrophage colony-stimulating factor 1 isoform X1 [K05453]
LTA (131834373): lymphotoxin-alpha [K05468]
TNFSF14 (131823386): tumor necrosis factor ligand superfamily member 14 isoform X1 [K05477]
131813672: LOW QUALITY PROTEIN: interleukin-18-like [K05482]
IL18 (131835948): interleukin-18 [K05482]
131823163: growth-regulated alpha protein-like [K05505]
131823170: growth-regulated protein homolog gamma-like [K05505]
131823183: growth-regulated protein homolog gamma-like isoform X1 [K05505]
CXCL6 (131823204): C-X-C motif chemokine 6 [K05506]
XCL1 (131815104): lymphotactin [K05507]
CX3CL1 (131818341): fractalkine [K05508]
131816156: C-C motif chemokine 2-like [K05509]
131815556: C-C motif chemokine 15-like [K05511]
CCL19 (131812386): C-C motif chemokine 19 isoform X1 [K05512]
CCL28 (131831717): C-C motif chemokine 28 [K05513]
CCL1 (131816868): C-C motif chemokine 1 [K05514]
131823197: platelet basic protein-like [K10029]
CXCL8 (131823207): interleukin-8 [K10030]
CXCL12 (131828696): stromal cell-derived factor 1 isoform X1 [K10031]
CXCL13 (131821625): C-X-C motif chemokine 13 [K10032]
CXCL14 (131832068): C-X-C motif chemokine 14 [K10033]
CCL5 (131815559): C-C motif chemokine 5 [K12499]
CXCL10 (131822799): C-X-C motif chemokine 10 [K12671]
CXCL11 (131822783): C-X-C motif chemokine 11 [K12672]
CCL4 (131816743): C-C motif chemokine 4 [K12964]
CCL25 (131825716): C-C motif chemokine 25 [K13072]
131816155: C-C motif chemokine 2 [K14624]
CCL20 (131828172): C-C motif chemokine 20 isoform X1 [K14625]
CCL21 (131812794): C-C motif chemokine 21 [K16062]
131815980: C-C motif chemokine 13-like [K16595]
131815965: C-C motif chemokine 8-like [K16596]
CCL27 (131812356): C-C motif chemokine 27 [K16598]
131812357: uncharacterized protein LOC131812357 [K16598]
CCL17 (131818029): C-C motif chemokine 17 [K21083]
131815555: C-C motif chemokine 14-like [K21092]
CCL16 (131815557): C-C motif chemokine 16 [K21093]
CCL22 (131818548): C-C motif chemokine 22 [K21095]
CCL26 (131819499): C-C motif chemokine 26 [K21096]
CCL24 (131819498): C-C motif chemokine 24 [K21097]
IL34 (131818637): interleukin-34 isoform X1 [K22633]
IL20 (131815008): interleukin-20 isoform X1 [K22667]
IL24 (131814400): interleukin-24 [K22668]
